L-isoleucine biosynthesis in Chthonomonas calidirosea T49

Class: Amino-acid biosynthesis. Proteins placed by automatic annotation (unreviewed entries).

Sub-pathway: 2-oxobutanoate from pyruvate
Step 1 of 3: (R)-citramalate synthase (EC 2.3.3.21). Genes: CCALI_01021 (S0ETM7)
  pyruvate + acetyl-CoA + H2O = (3R)-citramalate + CoA + H(+) [RHEA:19045]

Sub-pathway: L-isoleucine from 2-oxobutanoate
Step 1 of 4: acetolactate synthase (EC 2.2.1.6). Genes: CCALI_02922 (S0EXU0), CCALI_02924 (S0F090)
  2 pyruvate + H(+) = (2S)-2-acetolactate + CO2 [RHEA:25249]
Step 2 of 4: ketol-acid reductoisomerase (NADP(+)) (EC 1.1.1.86); ketol-acid reductoisomerase [NAD(P)(+)] (EC 1.1.1.383). Genes: ilvC (CCALI_02927, S0EXU5)
  (2R)-2,3-dihydroxy-3-methylbutanoate + NADP(+) = (2S)-2-acetolactate + NADPH + H(+) [RHEA:22068]
  (2R,3R)-2,3-dihydroxy-3-methylpentanoate + NADP(+) = (S)-2-ethyl-2-hydroxy-3-oxobutanoate + NADPH + H(+) [RHEA:13493]
Step 3 of 4: dihydroxy-acid dehydratase (EC 4.2.1.9). Genes: ilvD (CCALI_02849, S0EY42)
  (2R)-2,3-dihydroxy-3-methylbutanoate = 3-methyl-2-oxobutanoate + H2O [RHEA:24809]
  (2R,3R)-2,3-dihydroxy-3-methylpentanoate = (S)-3-methyl-2-oxopentanoate + H2O [RHEA:27694]
Step 4 of 4: branched-chain-amino-acid transaminase (EC 2.6.1.42). Genes: ilvE (CCALI_02667, S0F040)
  L-isoleucine + 2-oxoglutarate = (S)-3-methyl-2-oxopentanoate + L-glutamate [RHEA:24801]
  L-leucine + 2-oxoglutarate = 4-methyl-2-oxopentanoate + L-glutamate [RHEA:18321]
  L-valine + 2-oxoglutarate = 3-methyl-2-oxobutanoate + L-glutamate [RHEA:24813]
